Glycolate biosynthesis in Hyphomonas beringensis

Class: Organic acid metabolism. Proteins placed by automatic annotation (unreviewed entries).

Sub-pathway: glycolate from 2-phosphoglycolate
Step 1 of 1: phosphoglycolate phosphatase (EC 3.1.3.18). Genes: HY29_06090 (A0A062U485)
  2-phosphoglycolate + H2O = glycolate + phosphate [RHEA:14369]
